One carbon pool by folate - Pseudoalteromonas tetraodonis
KEGG pathway ptd00670
Organism: Pseudoalteromonas tetraodonis (Prokaryotes > Bacteria > other Gammaproteobacteria > Pseudoalteromonas)
The steps and any description are KEGG's general ones. This genome's genes are matched to them by orthology.
Class: Metabolism > Metabolism of cofactors and vitamins

Betaine biosynthesis, choline => betaine (module M00555, complete in this genome):
1) Choline => Betaine aldehyde. Choline + Acceptor <=> Betaine aldehyde + Reduced acceptor (R01025, EC 1.1.99.1). Catalysed by choline dehydrogenase: betA (PTET_b0614).
2) Betaine aldehyde => Betaine. Betaine aldehyde + NAD+ + H2O <=> Betaine + NADH + 2 H+ (R02565, EC 1.2.1.8). Catalysed by betaine-aldehyde dehydrogenase: betB (PTET_b0615). Alternatively: Betaine aldehyde + NADP+ + H2O <=> Betaine + NADPH + 2 H+ (R02566, EC 1.2.1.8). Catalysed by betaine-aldehyde dehydrogenase: betB.

C1-unit interconversion, prokaryotes (module M00140, partly present):
1) Tetrahydrofolate <=> 5,10-Methylenetetrahydrofolate. 5,10-Methylenetetrahydrofolate + Glycine + H2O <=> Tetrahydrofolate + L-Serine (R00945, EC 2.1.2.1). Catalysed by glycine hydroxymethyltransferase: glyA (PTET_a0757).
2) 5,10-Methylenetetrahydrofolate <=> 5,10-Methenyltetrahydrofolate. 5,10-Methylenetetrahydrofolate + NADP+ <=> 5,10-Methenyltetrahydrofolate + NADPH (R01220, EC 1.5.1.5). Catalysed by methylenetetrahydrofolate dehydrogenase (NADP+) / methenyltetrahydrofolate cyclohydrolase: folD (PTET_a2408).
3) 5,10-Methenyltetrahydrofolate <=> 10-Formyltetrahydrofolate. 5,10-Methenyltetrahydrofolate + H2O <=> 10-Formyltetrahydrofolate + H+ (R01655, EC 3.5.4.9). Catalysed by methylenetetrahydrofolate dehydrogenase (NADP+) / methenyltetrahydrofolate cyclohydrolase: folD.
4) 10-Formyltetrahydrofolate <=> Tetrahydrofolate. Reaction R00943. No gene is listed for this step.

Further reactions:
L-Methionine => S-Adenosyl-L-methionine. Orthophosphate + Diphosphate + S-Adenosyl-L-methionine <=> ATP + L-Methionine + H2O (R00177, EC 2.5.1.6). Catalysed by S-adenosylmethionine synthetase: metK (PTET_a2702).
5-Methyltetrahydrofolate <=> Tetrahydrofolate. 5-Methyltetrahydrofolate + L-Homocysteine <=> Tetrahydrofolate + L-Methionine (R00946, EC 2.1.1.13). Catalysed by 5-methyltetrahydrofolate--homocysteine methyltransferase: PTET_a0987, metH (PTET_a0988).
Tetrahydrofolate <=> 5,10-Methylenetetrahydrofolate. [Protein]-S8-aminomethyldihydrolipoyllysine + Tetrahydrofolate <=> Dihydrolipoylprotein + 5,10-Methylenetetrahydrofolate + Ammonia (R04125, EC 2.1.2.10). Catalysed by glycine cleavage system T protein (aminomethyltransferase): gcvT (PTET_a0597).
5,10-Methylenetetrahydrofolate <=> Dihydrofolate. dUMP + 5,10-Methylenetetrahydrofolate <=> Dihydrofolate + dTMP (R02101, EC 2.1.1.45). Catalysed by thymidylate synthase: thyA (PTET_a2622).
Dihydrofolate <=> Tetrahydrofolate. Tetrahydrofolate + NAD+ <=> Dihydrofolate + NADH + H+ (R00936, EC 1.5.1.3). Catalysed by dihydrofolate reductase: folA (PTET_a3072); dihydromonapterin reductase / dihydrofolate reductase: folM (PTET_a0080).
Dihydrofolate <=> Tetrahydrofolate. Tetrahydrofolate + NADP+ <=> Dihydrofolate + NADPH + H+ (R00939, EC 1.5.1.3). Catalysed by dihydrofolate reductase: folA; dihydromonapterin reductase / dihydrofolate reductase: folM.
5,10-Methenyltetrahydrofolate => Folinic acid. Folinic acid <=> 5,10-Methenyltetrahydrofolate + H2O (R02300, EC 2.1.2.10). Catalysed by glycine cleavage system T protein (aminomethyltransferase): gcvT.
Folinic acid => 5,10-Methenyltetrahydrofolate. ATP + Folinic acid + H+ <=> ADP + Orthophosphate + 5,10-Methenyltetrahydrofolate (R02301, EC 6.3.3.2). Catalysed by 5-formyltetrahydrofolate cyclo-ligase: PTET_a2705.
5,10-Methenyltetrahydrofolate => Tetrahydrofolate. 5'-Phosphoribosylglycinamide + 5,10-Methenyltetrahydrofolate + H2O <=> 5'-Phosphoribosyl-N-formylglycinamide + Tetrahydrofolate (R04326, EC 2.1.2.2). Catalysed by phosphoribosylglycinamide formyltransferase 1: purN (PTET_a1252).
10-Formyltetrahydrofolate => Tetrahydrofolate. 10-Formyltetrahydrofolate + H2O <=> Formate + Tetrahydrofolate (R00944, EC 3.5.1.10). Catalysed by formyltetrahydrofolate deformylase: purU (PTET_a2669).
10-Formyltetrahydrofolate <=> Tetrahydrofolate. 10-Formyltetrahydrofolate + 5'-Phosphoribosylglycinamide <=> Tetrahydrofolate + 5'-Phosphoribosyl-N-formylglycinamide (R04325, EC 2.1.2.2). Catalysed by phosphoribosylglycinamide formyltransferase 1: purN.
10-Formyltetrahydrofolate <=> Tetrahydrofolate. 10-Formyltetrahydrofolate + 1-(5'-Phosphoribosyl)-5-amino-4-imidazolecarboxamide <=> Tetrahydrofolate + 1-(5'-Phosphoribosyl)-5-formamido-4-imidazolecarboxamide (R04560, EC 2.1.2.3). Catalysed by phosphoribosylaminoimidazolecarboxamide formyltransferase / IMP cyclohydrolase: purH (PTET_a3141).
Folate => Tetrahydrofolate. Tetrahydrofolate + 2 NAD+ <=> Folate + 2 NADH + 2 H+ (R00937, EC 1.5.1.3). Catalysed by dihydrofolate reductase: folA.
Folate => Tetrahydrofolate. Tetrahydrofolate + 2 NADP+ <=> Folate + 2 NADPH + 2 H+ (R00940, EC 1.5.1.3). Catalysed by dihydrofolate reductase: folA.
Folate <=> Dihydrofolate. Dihydrofolate + NAD+ <=> Folate + NADH + H+ (R02235, EC 1.5.1.3). Catalysed by dihydrofolate reductase: folA.
Folate <=> Dihydrofolate. Dihydrofolate + NADP+ <=> Folate + NADPH + H+ (R02236, EC 1.5.1.3). Catalysed by dihydrofolate reductase: folA.

Other genes on the map:
gcvP (PTET_a0599): glycine dehydrogenase [K00281; EC 1.4.4.2]
pdhD (PTET_a2607): dihydrolipoamide dehydrogenase [K00382; EC 1.8.1.4]
pdhD (PTET_a3087): dihydrolipoamide dehydrogenase [K00382; EC 1.8.1.4]
gcvH (PTET_a0598): glycine cleavage system H protein [K02437]

Modules complete in this genome:
Tetrahydrofolate biosynthesis, GTP => THF (M00126)
Betaine biosynthesis, choline => betaine (M00555)
Glycine cleavage system (M00621)
